L-serine biosynthesis in Agrobacterium tumefaciens

Class: Amino-acid biosynthesis. Proteins placed by automatic annotation (unreviewed entries).

Sub-pathway: L-serine from 3-phospho-D-glycerate
Step 1 of 3: phosphoglycerate dehydrogenase (EC 1.1.1.95). Genes: RU07_10295 (A0A0D0K3H3)
  (2R)-3-phosphoglycerate + NAD(+) = 3-phosphooxypyruvate + NADH + H(+) [RHEA:12641]
Step 2 of 3: phosphoserine transaminase (EC 2.6.1.52). Genes: RU07_10300 (A0A0D0KX23)
  O-phospho-L-serine + 2-oxoglutarate = 3-phosphooxypyruvate + L-glutamate [RHEA:14329]
Step 3 of 3: phosphoserine phosphatase (EC 3.1.3.3). Genes: RU07_02835 (A0A0D0JGN6)
  O-phospho-D-serine + H2O = D-serine + phosphate [RHEA:24873]
  O-phospho-L-serine + H2O = L-serine + phosphate [RHEA:21208]
